7-cyano-7-deazaguanine biosynthesis in Anaerocolumna xylanovorans DSM 12503

Class: Purine metabolism. Proteins placed by automatic annotation (unreviewed entries).

Member: 6-carboxytetrahydropterin synthase (EC 4.1.2.50). Genes: SAMN02745217_02647 (A0A1M7YCA9)
  7,8-dihydroneopterin 3'-triphosphate + H2O = 6-carboxy-5,6,7,8-tetrahydropterin + triphosphate + acetaldehyde + 2 H(+) [RHEA:27966]
